Mycolic acid biosynthesis in Microlunatus sagamiharensis

Class: Lipid metabolism. Proteins placed by automatic annotation (unreviewed entries).

Member: enoyl-[acyl-carrier-protein] reductase (NADH) (EC 1.3.1.9). Genes: SAMN04488544_2217 (A0A1H2MJU2)
  a 2,3-saturated acyl-[ACP] + NAD(+) = a (2E)-enoyl-[ACP] + NADH + H(+) [RHEA:10240]
